Ubiquinone biosynthesis in Pseudomonas cremoricolorata

Class: Cofactor biosynthesis. Proteins placed by automatic annotation (unreviewed entries).

Member: chorismate lyase (EC 4.1.3.40). Genes: ubiC (LK03_05645, A0A089WNR6)
  chorismate = 4-hydroxybenzoate + pyruvate [RHEA:16505]
Member: 4-hydroxybenzoate polyprenyltransferase (EC 2.5.1.39). Genes: ubiA (LK03_05650, A0A089WHL2)
  all-trans-octaprenyl diphosphate + 4-hydroxybenzoate = 4-hydroxy-3-(all-trans-octaprenyl)benzoate + diphosphate [RHEA:27782]
Member: 2-methoxy-6-polyprenyl-1,4-benzoquinol methylase (EC 2.1.1.201); demethylmenaquinone methyltransferase (EC 2.1.1.163). Genes: ubiE (LK03_03720, A0A089WPJ2)
  a 2-methoxy-6-(all-trans-polyprenyl)benzene-1,4-diol + S-adenosyl-L-methionine = a 5-methoxy-2-methyl-3-(all-trans-polyprenyl)benzene-1,4-diol + S-adenosyl-L-homocysteine + H(+) [RHEA:28286]
  a 2-demethylmenaquinol + S-adenosyl-L-methionine = a menaquinol + S-adenosyl-L-homocysteine + H(+) [RHEA:42640]
Member: 4-hydroxy-3-polyprenylbenzoate decarboxylase (EC 4.1.1.98). Genes: ubiD (LK03_05270, A0A089WJF3)
  a 4-hydroxy-3-(all-trans-polyprenyl)benzoate + H(+) = a 2-(all-trans-polyprenyl)phenol + CO2 [RHEA:41680]
Member: 3-demethylubiquinol 3-O-methyltransferase (EC 2.1.1.64); 2-polyprenyl-6-hydroxyphenol methylase (EC 2.1.1.222). Genes: ubiG (LK03_11865, A0A089WTS8)
  a 3-demethylubiquinol + S-adenosyl-L-methionine = a ubiquinol + S-adenosyl-L-homocysteine + H(+) [RHEA:44380]
  a 3-(all-trans-polyprenyl)benzene-1,2-diol + S-adenosyl-L-methionine = a 2-methoxy-6-(all-trans-polyprenyl)phenol + S-adenosyl-L-homocysteine + H(+) [RHEA:31411]
Member: 3-demethoxyubiquinol 3-hydroxylase (EC 1.14.99.60). Genes: coq7 (LK03_07590, A0A089WIR2)
  a 5-methoxy-2-methyl-3-(all-trans-polyprenyl)benzene-1,4-diol + AH2 + O2 = a 3-demethylubiquinol + A + H2O [RHEA:50908]
Other members. Genes: ubiK (LK03_06785, A0A089WK52), ubiB (LK03_03730, A0A089WMM6), LK03_05200 (A0A089WNJ3), LK03_05190 (A0A089WQF2), ubiJ (LK03_03725, A0A089Y987)
